D-ribose degradation in Hasllibacter halocynthiae

Class: Carbohydrate metabolism. Proteins placed by automatic annotation (unreviewed entries).

Sub-pathway: D-ribose 5-phosphate from beta-D-ribopyranose
Step 2 of 2: ribokinase (EC 2.7.1.15). Genes: rbsK (BCF33_0579, A0A2T0X7Q4)
  D-ribose + ATP = D-ribose 5-phosphate + ADP + H(+) [RHEA:13697]
